L-lysine biosynthesis via DAP pathway in Roseovarius aestuarii

Class: Amino-acid biosynthesis. Proteins placed by automatic annotation (unreviewed entries).

Sub-pathway: (S)-tetrahydrodipicolinate from L-aspartate
Step 1 of 4: aspartate kinase (EC 2.7.2.4). Genes: ask (ROA7745_02454, A0A1X7BSG6)
  L-aspartate + ATP = 4-phospho-L-aspartate + ADP [RHEA:23776]
Step 2 of 4: aspartate-semialdehyde dehydrogenase (EC 1.2.1.11). Genes: asd2 (ROA7745_04352, A0A1X7BY80)
  L-aspartate 4-semialdehyde + phosphate + NADP(+) = 4-phospho-L-aspartate + NADPH + H(+) [RHEA:24284]
Step 3 of 4: 4-hydroxy-tetrahydrodipicolinate synthase (EC 4.3.3.7). Genes: dapA_3 (ROA7745_02234, A0A1X7BT72)
  L-aspartate 4-semialdehyde + pyruvate = (2S,4S)-4-hydroxy-2,3,4,5-tetrahydrodipicolinate + H2O + H(+) [RHEA:34171]
Step 4 of 4: 4-hydroxy-tetrahydrodipicolinate reductase (EC 1.17.1.8). Genes: dapB (ROA7745_02192, A0A1X7BRY9)
  (S)-2,3,4,5-tetrahydrodipicolinate + NADP(+) + H2O = (2S,4S)-4-hydroxy-2,3,4,5-tetrahydrodipicolinate + NADPH + H(+) [RHEA:35331]
  (S)-2,3,4,5-tetrahydrodipicolinate + NAD(+) + H2O = (2S,4S)-4-hydroxy-2,3,4,5-tetrahydrodipicolinate + NADH + H(+) [RHEA:35323]

Sub-pathway: LL-2,6-diaminopimelate from (S)-tetrahydrodipicolinate (succinylase route)
Step 1 of 3: 2,3,4,5-tetrahydropyridine-2,6-dicarboxylate N-succinyltransferase (EC 2.3.1.117). Genes: dapD (ROA7745_01069, A0A1X7BNQ0)
  (S)-2,3,4,5-tetrahydrodipicolinate + succinyl-CoA + H2O = (S)-2-succinylamino-6-oxoheptanedioate + CoA [RHEA:17325]
Step 3 of 3: succinyl-diaminopimelate desuccinylase (EC 3.5.1.18). Genes: dapE_1 (ROA7745_01075, A0A1X7BNS0)
  N-succinyl-(2S,6S)-2,6-diaminopimelate + H2O = (2S,6S)-2,6-diaminopimelate + succinate [RHEA:22608]

Sub-pathway: DL-2,6-diaminopimelate from LL-2,6-diaminopimelate
Step 1 of 1: diaminopimelate epimerase (EC 5.1.1.7). Genes: dapF (ROA7745_01056, A0A1X7BNW4)
  (2S,6S)-2,6-diaminopimelate = meso-2,6-diaminopimelate [RHEA:15393]

Sub-pathway: L-lysine from DL-2,6-diaminopimelate
Step 1 of 1: diaminopimelate decarboxylase (EC 4.1.1.20). Genes: lysA (ROA7745_04452, A0A1X7BYC4)
  meso-2,6-diaminopimelate + H(+) = L-lysine + CO2 [RHEA:15101]
